A KEGG organism pathway
Organism: Acetobacter orientalis (Prokaryotes > Bacteria > Alphaproteobacteria > Acetobacter)
Derived from the reference map by orthology, which does not show that the pathway is active here.

Reactions:
* Geranylgeranyl diphosphate => Prephytoene diphosphate. 2 Geranylgeranyl diphosphate <=> Diphosphate + Prephytoene diphosphate (R02065, EC 2.5.1.32). Catalysed by 15-cis-phytoene synthase: AcetOri_orf01221.
* Prephytoene diphosphate => 15-cis-Phytoene. Prephytoene diphosphate <=> Diphosphate + 15-cis-Phytoene (R04218, EC 2.5.1.32). Catalysed by 15-cis-phytoene synthase: AcetOri_orf01221.
* Prephytoene diphosphate => 15-cis-Phytoene. Prephytoene diphosphate <=> all-trans-Phytoene + Diphosphate (R07270, EC 2.5.1.32). Catalysed by 15-cis-phytoene synthase: AcetOri_orf01221.

Name of this pathway: Carotenoid biosynthesis - Acetobacter orientalis
KEGG pathway aot00906
Class: Metabolism > Metabolism of terpenoids and polyketides
